A KEGG organism pathway
Organism: Laribacter hongkongensis (Prokaryotes > Bacteria > Betaproteobacteria > Laribacter)
Genes are placed on KEGG's reference pathway by orthology. The organism may not use every step.
Only part of this genome's gene assignments is listed here.

[Reactions]
D-Glucose 1-phosphate => UDP-glucose. UTP + D-Glucose 1-phosphate <=> Diphosphate + UDP-glucose (R00289, EC 2.7.7.9). Catalysed by UTP--glucose-1-phosphate uridylyltransferase: galU (LHK_02876).
D-Ribulose 5-phosphate <=> D-Xylulose 5-phosphate (R01529, EC 5.1.3.1). Catalysed by ribulose-phosphate 3-epimerase: rpe (LHK_01199).

The pathway described above: Pentose and glucuronate interconversions - Laribacter hongkongensis
KEGG pathway lhk00040
Class: Metabolism > Carbohydrate metabolism
